A KEGG organism pathway
Organism: Thalassobaculum sp. OXR-137 (Prokaryotes > Bacteria > Alphaproteobacteria > Thalassobaculum)
Projected from a reference pathway through KEGG orthologs, so not all of it need apply to this organism.

[Reactions]
* 3-[(3aS,4S,7aS)-7a-Methyl-1,5-dioxo-octahydro-1H-inden-4-yl]propanoate => 3-[(3aS,4S,7aS)-7a-Methyl-1,5-dioxo-octahydro-1H-inden-4-yl]propanoyl-CoA. ATP + 3-[(3aS,4S,7aS)-7a-Methyl-1,5-dioxo-octahydro-1H-inden-4-yl]propanoate + CoA <=> AMP + Diphosphate + 3-[(3aS,4S,7aS)-7a-Methyl-1,5-dioxo-octahydro-1H-inden-4-yl]propanoyl-CoA (R10769, EC 6.2.1.41). Catalysed by HIP---CoA ligase: T8K17_24510.
* 3-[(3aS,4S,5R,7aS)-5-Hydroxy-7a-methyl-1-oxooctahydro-1H-inden-4-yl]-3-oxopropanoyl-CoA => Acetyl-CoA + (3aS,4S,5R,7aS)-5-Hydroxy-7a-methyl-1-oxooctahydro-1H-indene-4-carboxyl-CoA. 3-[(3aS,4S,5R,7aS)-5-Hydroxy-7a-methyl-1-oxooctahydro-1H-inden-4-yl]-3-oxopropanoyl-CoA + CoA <=> (3aS,4S,5R,7aS)-5-Hydroxy-7a-methyl-1-oxooctahydro-1H-indene-4-carboxyl-CoA + Acetyl-CoA (R13479, EC 2.3.1.16). Catalysed by acetyl-CoA acyltransferase: T8K17_20015.
* 9-Carboxy-6-methyl-3,7-dioxononanoyl-CoA => Acetyl-CoA + 7-Carboxy-4-methyl-5-oxoheptanoyl-CoA. 9-Carboxy-6-methyl-3,7-dioxononanoyl-CoA + CoA <=> 7-Carboxy-4-methyl-5-oxoheptanoyl-CoA + Acetyl-CoA (R13483, EC 2.3.1.16). Catalysed by acetyl-CoA acyltransferase: T8K17_20015.
* (25R)-3-Oxocholest-4-en-26-oyl-CoA <=> (25S)-3-Oxocholest-4-en-26-oyl-CoA (R13462, EC 5.1.99.4). Catalysed by alpha-methylacyl-CoA racemase: T8K17_17455.
* Testosterone => Androstenedione. Testosterone + NAD+ <=> Androstenedione + NADH + H+ (R01836, EC 1.1.1.51). Catalysed by 3(or 17)beta-hydroxysteroid dehydrogenase: T8K17_19965.
* Testosterone => Androstenedione. Testosterone + NADP+ <=> Androstenedione + NADPH + H+ (R01838, EC 1.1.1.51). Catalysed by 3(or 17)beta-hydroxysteroid dehydrogenase: T8K17_19965.
* Epiandrosterone => 5alpha-Androstane-3,17-dione. Epiandrosterone + NAD+ <=> 5alpha-Androstane-3,17-dione + NADH + H+ (R09956, EC 1.1.1.51). Catalysed by 3(or 17)beta-hydroxysteroid dehydrogenase: T8K17_19965.
* Dehydroepiandrosterone => 5-Androstene-3,17-dione. Dehydroepiandrosterone + NAD+ <=> 5-Androstene-3,17-dione + NADH + H+ (R09957, EC 1.1.1.51). Catalysed by 3(or 17)beta-hydroxysteroid dehydrogenase: T8K17_19965.
* 3,24-Dioxocholest-4-en-26-oyl-CoA => Propanoyl-CoA + 3-Oxochol-4-en-24-oyl-CoA. 3,24-Dioxocholest-4-en-26-oyl-CoA + CoA <=> 3-Oxochol-4-en-24-oyl-CoA + Propanoyl-CoA (R13467, EC 2.3.1.16). Catalysed by acetyl-CoA acyltransferase: T8K17_20015.
* 3,22-Dioxochol-4-en-24-oyl-CoA => Acetyl-CoA + 3-Oxopregnene-20-carboxyl-CoA. 3,22-Dioxochol-4-en-24-oyl-CoA + CoA <=> 3-Oxopregnene-20-carboxyl-CoA + Acetyl-CoA (R13471, EC 2.3.1.16). Catalysed by acetyl-CoA acyltransferase: T8K17_20015.

The pathway described above: Steroid degradation - Thalassobaculum sp. OXR-137
KEGG pathway thar00984
Class: Metabolism > Xenobiotics biodegradation and metabolism
